Guanine degradation in Rhizomicrobium palustre

Class: Purine metabolism. Proteins placed by automatic annotation (unreviewed entries).

Sub-pathway: xanthine from guanine
Step 1 of 1: guanine deaminase (EC 3.5.4.3). Genes: FHS83_003000 (A0A846N385)
  guanine + H2O + H(+) = xanthine + NH4(+) [RHEA:14665]
